Arginine biosynthesis - Methylophaga frappieri
KEGG pathway mec00220
Organism: Methylophaga frappieri (Prokaryotes > Bacteria > other Gammaproteobacteria > Methylophaga)
Derived from the reference map by orthology, which does not show that the pathway is active here.
Only part of this genome's gene assignments is listed here.
Class: Metabolism > Amino acid metabolism

Ornithine biosynthesis, glutamate => ornithine (module M00028, complete in this genome):
(1) L-Glutamate => N-Acetyl-L-glutamate. Acetyl-CoA + L-Glutamate <=> CoA + N-Acetyl-L-glutamate (R00259, EC 2.3.1.1). Catalysed by glutamate N-acetyltransferase / amino-acid N-acetyltransferase: Q7C_858; amino-acid N-acetyltransferase: Q7C_1758.
(2) N-Acetyl-L-glutamate => N-Acetyl-L-glutamate 5-phosphate. ATP + N-Acetyl-L-glutamate <=> ADP + N-Acetyl-L-glutamate 5-phosphate (R02649, EC 2.7.2.8). Catalysed by acetylglutamate kinase: Q7C_2285.
(3) N-Acetyl-L-glutamate 5-phosphate => N-Acetyl-L-glutamate 5-semialdehyde. N-Acetyl-L-glutamate 5-semialdehyde + Orthophosphate + NADP+ <=> N-Acetyl-L-glutamate 5-phosphate + NADPH + H+ (R03443, EC 1.2.1.38). Catalysed by N-acetyl-gamma-glutamyl-phosphate reductase: Q7C_1827.
(4) N-Acetyl-L-glutamate 5-semialdehyde => N-Acetylornithine. N-Acetylornithine + 2-Oxoglutarate <=> N-Acetyl-L-glutamate 5-semialdehyde + L-Glutamate (R02283, EC 2.6.1.11). Catalysed by acetylornithine/N-succinyldiaminopimelate aminotransferase: Q7C_2660.
(5) N-Acetylornithine <=> L-Ornithine. N-Acetylornithine + L-Glutamate <=> L-Ornithine + N-Acetyl-L-glutamate (R02282, EC 2.3.1.35). Catalysed by glutamate N-acetyltransferase / amino-acid N-acetyltransferase: Q7C_858.

Arginine biosynthesis, ornithine => arginine (module M00844, complete in this genome):
(1) Carbamoyl phosphate + L-Ornithine => L-Citrulline. Carbamoyl phosphate + L-Ornithine <=> Orthophosphate + L-Citrulline (R01398, EC 2.1.3.3). Catalysed by ornithine carbamoyltransferase: Q7C_2661.
(2) L-Citrulline + L-Aspartate => N-(L-Arginino)succinate. ATP + L-Citrulline + L-Aspartate <=> AMP + Diphosphate + N-(L-Arginino)succinate (R01954, EC 6.3.4.5). Catalysed by argininosuccinate synthase: Q7C_115.
(3) N-(L-Arginino)succinate => L-Arginine + Fumarate. N-(L-Arginino)succinate <=> Fumarate + L-Arginine (R01086, EC 4.3.2.1). Catalysed by argininosuccinate lyase: Q7C_1861.

Ornithine-ammonia cycle (module M00978, partly present):
(1) Ammonia => L-Glutamine. ATP + L-Glutamate + Ammonia <=> ADP + Orthophosphate + L-Glutamine (R00253, EC 6.3.1.2). Catalysed by glutamine synthetase: Q7C_585.
(2) L-Glutamine => Carbamoyl phosphate. 2 ATP + L-Glutamine + HCO3- + H2O <=> 2 ADP + Orthophosphate + L-Glutamate + Carbamoyl phosphate (R00575, EC 6.3.5.5). Catalysed by carbamoyl-phosphate synthase large subunit: Q7C_1222; carbamoyl-phosphate synthase small subunit: Q7C_1223.
(3) Carbamoyl phosphate => L-Citrulline. Reaction R01398 (Q7C_2661), as in step 1 of module M00844.
(4) L-Citrulline => N-(L-Arginino)succinate. Reaction R01954 (Q7C_115), as in step 2 of module M00844.
(5) N-(L-Arginino)succinate => L-Arginine. Reaction R01086 (Q7C_1861), as in step 3 of module M00844.
(6) L-Arginine => CO2 + Ammonia. Reaction R13308.

Further reactions:
- L-Glutamate <=> Ammonia. L-Glutamate + NADP+ + H2O <=> 2-Oxoglutarate + Ammonia + NADPH + H+ (R00248, EC 1.4.1.4). Catalysed by glutamate dehydrogenase (NADP+): Q7C_1901.
- L-Glutamine => Ammonia. L-Glutamine + H2O <=> L-Glutamate + Ammonia (R00256, EC 6.3.5.5). Catalysed by carbamoyl-phosphate synthase large subunit: Q7C_1222; carbamoyl-phosphate synthase small subunit: Q7C_1223.
- Urea => Ammonia + HCO3-. Urea + 2 H2O <=> HCO3- + 2 Ammonia (R13420, EC 3.5.1.5). Catalysed by urease subunit alpha: Q7C_1877; urease subunit beta: Q7C_1878; urease subunit gamma: Q7C_1879.
- 2-Oxoglutarate => L-Glutamate. L-Aspartate + 2-Oxoglutarate <=> Oxaloacetate + L-Glutamate (R00355, EC 2.6.1.1). Catalysed by aspartate aminotransferase: Q7C_362.

Modules complete in this genome:
- Ornithine biosynthesis, glutamate => ornithine (M00028)
- Arginine biosynthesis, ornithine => arginine (M00844)
